Thiamine biosynthesis in Suicoccus acidiformans ZY16052

Genome GCF_003546865.1 (Bacilli); 4 of 11 orthologous groups present.

- ThiD, Hydroxymethylpyrimidine/phosphomethylpyrimidine kinase (COG0351; EC 2.7.1.49;EC 2.7.4.7): CL176_RS00855 (WP_240430562.1, 73 aa)
  4-amino-5-hydroxymethyl-2-methylpyrimidine + ATP = 4-amino-2-methyl-5-(phosphooxymethyl)pyrimidine + ADP + H(+); 4-amino-2-methyl-5-(phosphooxymethyl)pyrimidine + ATP = 4-amino-2-methyl-5-(diphosphooxymethyl)pyrimidine + ADP
- ThiI, Adenylyl- and sulfurtransferase ThiI (COG0301; EC 2.8.1.4): CL176_RS08100 (WP_118990853.1, 404 aa)
  [ThiI sulfur-carrier protein]-S-sulfanyl-L-cysteine + a uridine in tRNA + 2 reduced [2Fe-2S]-[ferredoxin] + ATP + H(+) = [ThiI sulfur-carrier protein]-L-cysteine + a 4-thiouridine in tRNA + 2 oxidized [2Fe-2S]-[ferredoxin] + AMP + diphosphate
- ThiM, Hydroxyethylthiazole kinase (COG2145; EC 2.7.1.50): CL176_RS00850 (WP_118989614.1, 55 aa)
  5-(2-hydroxyethyl)-4-methylthiazole + ATP = 4-methyl-5-(2-phosphooxyethyl)-thiazole + ADP + H(+)
- ThiN, Thiamine pyrophosphokinase (COG1564; EC 2.7.6.2): CL176_RS06070 (WP_118990492.1, 227 aa)
  thiamine + ATP = thiamine diphosphate + AMP + H(+)
Not found in this genome: ThiC (COG0422), ThiS (COG2104), ThiE (COG0352), ThiG (COG2022), ThiH (COG1060), ThiL (COG0611), ThiR (COG1992)
